A KEGG organism pathway
Organism: Candidatus Kuenenia stuttgartensis (Prokaryotes > Bacteria > Planctomycetota > Kuenenia)
Genes are placed on KEGG's reference pathway by orthology. The organism may not use every step.
Only part of this genome's gene assignments is listed here.

[Reactions]
Benzoyl phosphate => Benzoate. Benzoyl phosphate + H2O <=> Benzoate + Orthophosphate (R01421, EC 3.6.1.7). Catalysed by acylphosphatase: acyp2 (KSMBR1_1515).
Phenol => 4-Hydroxybenzoate. 4-Hydroxybenzoate <=> Phenol + CO2 (R01238, EC 4.1.1.61). Catalysed by flavin prenyltransferase: KSMBR1_2954; 4-hydroxybenzoate decarboxylase subunit C: KSMBR1_0964.

This pathway is Aminobenzoate degradation - Candidatus Kuenenia stuttgartensis.
KEGG pathway kst00627
Class: Metabolism > Xenobiotics biodegradation and metabolism
